Heme O biosynthesis in Actinoplanes italicus

Class: Porphyrin-containing compound metabolism. Proteins placed by automatic annotation (unreviewed entries).

Sub-pathway: heme O from protoheme
Step 1 of 1: heme o synthase (EC 2.5.1.141). Genes: ctaB (CLV67_103696, A0A2T0KK83)
  heme b + (2E,6E)-farnesyl diphosphate + H2O = Fe(II)-heme o + diphosphate [RHEA:28070]
